Pathway: ABC transporters - Iamia majanohamensis
KEGG pathway ima02010
Organism: Iamia majanohamensis (Prokaryotes > Bacteria > Actinomycetota > Iamia)
Derived from the reference map by orthology, which does not show that the pathway is active here.
Class: Environmental Information Processing > Membrane transport

The ATP-binding cassette (ABC) transporters form one of the largest known protein families, and are widespread in bacteria, archaea, and eukaryotes. They couple ATP hydrolysis to active transport of a wide variety of substrates such as ions, sugars, lipids, sterols, peptides, proteins, and drugs. The structure of a prokaryotic ABC transporter usually consists of three components; typically two integral membrane proteins each having six transmembrane segments, two peripheral proteins that bind and hydrolyze ATP, and a periplasmic (or lipoprotein) substrate-binding protein. Many of the genes for the three components form operons as in fact observed in many bacterial and archaeal genomes. On the other hand, in a typical eukaryotic ABC transporter, the membrane spanning protein and the ATP-binding protein are fused, forming a multi-domain protein with the membrane-spanning domain (MSD) and the nucleotide-binding domain (NBD).

## Interactions and regulation (reference wiring, genes placed by orthology)
Key: -> activation, -| inhibition, => induced expression, =| repressed expression, --- binding, -+- dissociation, ..> indirect effect, -/- lost interaction, ... state change.
Orthophosphate is linked to the complex of pstB/PO878_18705 [pstB] + pstA + pstC (relation type not given)
Hemine is linked to PO878_05070 [hrtA] (relation type not given)
Fe3+ is linked to the complex of PO878_05015 [afuC]/PO878_14590 [afuC] + PO878_14580 [afuB] + PO878_14585 [afuA] (relation type not given)
Molybdate is linked to the complex of PO878_07815 [modC] + PO878_07820 [modB] + modA (relation type not given)
Heme is linked to ccsA (relation type not given)
Maltose/Maltodextrin is linked to ugpC/PO878_19340 [msmX] (relation type not given)
Betaine/Choline/L-Proline is linked to the complex of PO878_00455 [opuA]/PO878_01965 [opuA] + PO878_00460 [opuBD]/PO878_00465 [opuBD] (relation type not given)
Galactose oligosaccharide/Cyclomaltodextrin/Maltodextrin is linked to ugpC/PO878_19340 [msmX] (relation type not given)
L-Valine/L-Leucine/L-Isoleucine is linked to the complex of PO878_02280 [livF] group (PO878_02280 [livF], PO878_03570 [livF], PO878_03700 [livF], PO878_16710 [livF], PO878_16760 [livF]) + PO878_02275 [livG] group (PO878_02275 [livG], PO878_03575 [livG], PO878_04960 [livG], PO878_16715 [livG], PO878_16765 [livG]) + PO878_03580 [livM] + PO878_02285 [livH] (relation type not given)
Melibiose/Raffinose/Isomaltotriose is linked to ugpC/PO878_19340 [msmX] (relation type not given)
Mannitol/D-Sorbitol is linked to ugpC/PO878_19340 [msmX] (relation type not given)
Sucrose/Maltose/alpha,alpha-Trehalose is linked to ugpC/PO878_19340 [msmX] (relation type not given)
alpha,alpha-Trehalose/Maltose is linked to the complex of PO878_11905 [thuG] + PO878_11910 [thuF] + PO878_11915 [thuE] (relation type not given)
Cellobiose is linked to ugpC/PO878_19340 [msmX] (relation type not given)
alpha-1,5-L-Arabinobiose/alpha-1,5-L-Arabinotriose/alpha-1,5-L-Arabinotetraose is linked to ugpC/PO878_19340 [msmX] (relation type not given)
Chitobiose is linked to ugpC/PO878_19340 [msmX] (relation type not given)
Phospholipid is linked to the complex of PO878_10900 [mlaF] + PO878_10905 [mlaE]/PO878_10910 [mlaE] (relation type not given)
Coelichelin/Fe-enterobactin is linked to the complex of PO878_08650 [fepD] + PO878_08660 [fepC] + PO878_08655 [fepG] (relation type not given)
D-Glucose/D-Mannose is linked to ugpC/PO878_19340 [msmX] (relation type not given)
Adenosine/Inosine/Uridine is linked to the complex of PO878_08205 [bmpA] + PO878_08200 [nupA] + PO878_08195 [nupB] (relation type not given)
Fe2+/Manganese is linked to PO878_08795 [sitB] (relation type not given)
Cobalt ion is linked to the complex of cbiQ + PO878_05975 [cbiM] + PO878_05990 [cbiO] (relation type not given)
Nickel is linked to the complex of cbiQ + PO878_05975 [cbiM] + PO878_05990 [cbiO] (relation type not given)

## Genes
modA (PO878_07825): molybdate ABC transporter substrate-binding protein [K02020]
PO878_07820: ABC transporter permease [K02018]
PO878_07815: ABC transporter ATP-binding protein [K02017; EC 7.3.2.5]
PO878_14585: extracellular solute-binding protein [K02012]
PO878_14580: iron ABC transporter permease [K02011]
PO878_05015: ABC transporter ATP-binding protein [K02010; EC 7.2.2.7]
PO878_14590: ABC transporter ATP-binding protein [K02010; EC 7.2.2.7]
PO878_00460: ABC transporter permease [K05846]
PO878_00465: ABC transporter permease [K05846]
PO878_00455: betaine/proline/choline family ABC transporter ATP-binding protein [K05847; EC 7.6.2.9]
PO878_01965: ABC transporter ATP-binding protein [K05847; EC 7.6.2.9]
ugpC (PO878_11900): sn-glycerol-3-phosphate ABC transporter ATP-binding protein UgpC [K10112; EC 7.5.2.-]
PO878_19340: ABC transporter ATP-binding protein [K10112; EC 7.5.2.-]
PO878_11915: ABC transporter substrate-binding protein [K10236]
PO878_11910: sugar ABC transporter permease [K10237]
PO878_11905: carbohydrate ABC transporter permease [K10238]
PO878_10905: ABC transporter permease [K02066]
PO878_10910: ABC transporter permease [K02066]
PO878_10900: ATP-binding cassette domain-containing protein [K02065]
PO878_08205: BMP family ABC transporter substrate-binding protein [K07335]
PO878_08195: ABC transporter permease [K23535]
PO878_08200: ABC transporter ATP-binding protein [K23537]
pstC (PO878_02200): phosphate ABC transporter permease subunit PstC [K02037]
pstA (PO878_02205): phosphate ABC transporter permease PstA [K02038]
pstB (PO878_02210): phosphate ABC transporter ATP-binding protein PstB [K02036; EC 7.3.2.1]
PO878_18705: phosphate ABC transporter ATP-binding protein [K02036; EC 7.3.2.1]
PO878_02285: branched-chain amino acid ABC transporter permease [K01997]
PO878_03580: branched-chain amino acid ABC transporter permease [K01998]
PO878_02275: ABC transporter ATP-binding protein [K01995]
PO878_03575: ABC transporter ATP-binding protein [K01995]
PO878_04960: ABC transporter ATP-binding protein [K01995]
PO878_16715: ABC transporter ATP-binding protein [K01995]
PO878_16765: ABC transporter ATP-binding protein [K01995]
PO878_02280: ABC transporter ATP-binding protein [K01996]
PO878_03570: ABC transporter ATP-binding protein [K01996]
PO878_03700: ATP-binding cassette domain-containing protein [K01996]
PO878_16710: ABC transporter ATP-binding protein [K01996]
PO878_16760: ABC transporter ATP-binding protein [K01996]
PO878_08650: iron chelate uptake ABC transporter family permease subunit [K23186]
PO878_08655: iron chelate uptake ABC transporter family permease subunit [K23187]
PO878_08660: ABC transporter ATP-binding protein [K23188; EC 7.2.2.17, 7.2.2.-]
PO878_08795: metal ABC transporter ATP-binding protein [K11607]
PO878_05975: energy-coupling factor ABC transporter permease [K02007]
cbiQ (PO878_05985): cobalt ECF transporter T component CbiQ [K02008]
PO878_05990: ABC transporter ATP-binding protein [K02006]
PO878_05070: ABC transporter ATP-binding protein [K09814; EC 7.6.2.-]
ccsA (PO878_03010): cytochrome c biogenesis protein CcsA [K02195]
ftsE (PO878_13775): cell division ATP-binding protein FtsE [K09812]
cydD (PO878_18805): thiol reductant ABC exporter subunit CydD [K16014]

## Compounds on the reference map, across all species
Orthophosphate; L-Glutamate; D-Glucose; Heme; Manganese; Glycine; Zinc cation; L-Alanine; L-Lysine; L-Aspartate; Glutathione; Sulfate; L-Arginine; L-Glutamine; L-Serine; Copper; L-Ornithine; L-Phenylalanine; Urea; Nitrite; Sucrose; sn-Glycerol 3-phosphate; D-Fructose; Oligopeptide; Dipeptide; Choline; Glycerol; Biotin; D-Ribose; L-Leucine; Putrescine; L-Histidine; myo-Inositol; N-Acetyl-D-glucosamine; L-Proline; L-Amino acid; D-Mannose; Cobalt ion; D-Xylose; L-Valine; Cellobiose; L-Threonine; Maltose; Adenosine; Lactose; Nitrate; Taurine; Riboflavin; L-Arabinose; HCO3-; Nickel; Inosine; Uridine; Spermidine; Thiosulfate; Deoxyguanosine; D-Galacturonate; Lipopolysaccharide; Thiamine; Xylitol; Guanosine; Mannitol; L-Isoleucine; 5-Aminolevulinate; Pectate; Cytidine; Carnitine; L-Cystine; Raffinose; Erythritol; Deoxyuridine; Deoxyadenosine; Betaine; D-Sorbitol; D-Methionine; Phospholipid; Deoxycytidine; Choline sulfate; Cyclomaltodextrin; alpha,alpha-Trehalose; Orthophosphoric monoester; Hydroxyproline; Inositol 1-phosphate; 4-Trimethylammoniobutanoate; 4-Amino-5-hydroxymethyl-2-methylpyrimidine; Sodium cation; Cyanate; D-Allose; Phthalate; Xylobiose; Bacitracin; Chitobiose; Nopaline; D-Rhamnose; Xanthosine; Lipoprotein; Maltotriose; Maltodextrin; Oleandomycin; Isomaltotriose; Digalacturonate; 2-Aminoethylphosphonate; Galactose oligosaccharide; Methyl beta-D-galactoside; (E)-4-(Trimethylammonio)but-2-enoate; Octopine; Ciprofloxacin; Melibiose; Deoxyinosine; Vitamin B12; Fe(III)hydroxamate; Fe(III)dicitrate; Fe-enterobactin; Molybdate; Norfloxacin; Capsular polysaccharide; Lipo-oligosaccharide; Teichoic acid; Hemine; Sparfloxacin; Moxifloxacin; Polymyxin B; Colistin sulfate; Fe2+; Fe3+; Alkanesulfonate; Coelichelin; AI-2; Mannopine; Nickel(2+); N-Formyl-4-amino-5-aminomethyl-2-methylpyrimidine; alpha-1,5-L-Arabinobiose; alpha-1,5-L-Arabinotriose; alpha-1,5-L-Arabinotetraose; Aldotetraouronic acid; Tungstate; D-Galactofuranose; S-Methyl-L-cysteine; Maltotetraose
